Organism: Paremcibacter congregatus. Proteins placed by automatic annotation (unreviewed entries).

Sub-pathway: (S)-allantoin from urate
Step 3 of 3: 2-oxo-4-hydroxy-4-carboxy-5-ureidoimidazoline decarboxylase (EC 4.1.1.97). Genes: uraD (CRD36_07720, A0A2G4YSK4)
  5-hydroxy-2-oxo-4-ureido-2,5-dihydro-1H-imidazole-5-carboxylate + H(+) = (S)-allantoin + CO2 [RHEA:26301]

Pathway: urate degradation (purine metabolism) in Paremcibacter congregatus.
